DTTP biosynthesis in Salipiger abyssi

Class: Pyrimidine metabolism. Proteins placed by automatic annotation (unreviewed entries).

Member: thymidylate synthase (FAD) (EC 2.1.1.148). Genes: thyX (Ga0080574_TMP3357, A0A1P8UWC2)
  dUMP + (6R)-5,10-methylene-5,6,7,8-tetrahydrofolate + NADPH + H(+) = dTMP + (6S)-5,6,7,8-tetrahydrofolate + NADP(+) [RHEA:29043]
